Siroheme biosynthesis in Rhodobacter xanthinilyticus

Class: Porphyrin-containing compound metabolism. Proteins placed by automatic annotation (unreviewed entries).

Other members. Genes: LPB142_02425 (A0A1D9M9A0), LPB142_12520 (A0A1D9ME11)
